# Amino acid metabolism > biosynthesis > aspartate family > aspartate-derived amino acids > isoleucine > acetolactate synthase complex > catalytic subunit

Organism: Punica granatum
Source: MapMan bin assignment (PLAZA 5.0)

Genes assigned to this bin (1):
- PGR083G1230

Identifier: 4.1.2.2.8.3.1
Parent bin: Amino acid metabolism > biosynthesis > aspartate family > aspartate-derived amino acids > isoleucine > acetolactate synthase complex
